Cell cycle organisation > mitosis and meiosis > chromatin condensation > condensin I/II complex
Aegilops tauschii, MapMan bin assignment (PLAZA 5.0)

Identifier: 13.3.1.1
Parent bin: Cell cycle organisation > mitosis and meiosis > chromatin condensation
Child terms with annotated genes: Cell cycle organisation > mitosis and meiosis > chromatin condensation > condensin I/II complex > component CAP-C/SMC4 (1); Cell cycle organisation > mitosis and meiosis > chromatin condensation > condensin I/II complex > component CAP-E2/SMC2 (1)

Cell cycle organisation > mitosis and meiosis > chromatin condensation > condensin I/II complex > component CAP-C/SMC4 (1):
AET1Gv20748900

Cell cycle organisation > mitosis and meiosis > chromatin condensation > condensin I/II complex > component CAP-E2/SMC2 (1):
AET3Gv20868000
